Phospholipid metabolism in Corynebacterium pseudogenitalium ATCC 33035

Class: Lipid metabolism. Proteins placed by automatic annotation (unreviewed entries).

Other members. Genes: pgsA (HMPREF0305_10425, E2S1M3)
